Propanoate metabolism in Ralstonia pickettii 52
Subsystem of AGORA2 Ralstonia pickettii 52, a genome-scale metabolic model of Ralstonia pickettii 52, version 2.01. It holds 8 reactions and 22 genes.

reaction | equation | compartment | EC | gene rule | PMID
AACOAT: Acetoacetyl Coenzyme A:Acetate Coa-Transferase | Acetoacetate + ATP + CoA → Acetoacetyl-CoA + AMP + Diphosphate | cytosol | 6.2.1.16 | C0Q88_RS05840 or ((C0Q88_RS16450 or C0Q88_RS10175 or C0Q88_RS03295 or C0Q88_RS04320 or C0Q88_RS02050 or C0Q88_RS19320 or C0Q88_RS04805 or C0Q88_RS13095 or C0Q88_RS06205) and unknown gene) | -
ACCOAL: Acetate Coenzyme A Ligase (ADP-Forming) | ATP + CoA + Propionate → ADP + phosphate + Propanoyl-CoA | cytosol | 6.2.1.13 | C0Q88_RS24950 and (C0Q88_RS11845 or C0Q88_RS13065 or C0Q88_RS14320 or C0Q88_RS24735) | -
MCITS: 2-Methylcitrate Synthase | H2O + Oxaloacetate + Propanoyl-CoA → 2-methylcitrate(3-) + CoA + H+ | cytosol | 2.3.3.5 | C0Q88_RS12255 or C0Q88_RS01325 | -
MCITD: 2-methylcitrate dehydratase | 2-methylcitrate(3-) → (Z)-but-2-ene-1,2,3-tricarboxylate + H2O | cytosol | 4.2.1.79 | C0Q88_RS12250 | -
MICITDr: 2-Methylisocitrate Dehydratase | (Z)-but-2-ene-1,2,3-tricarboxylate + H2O ⇌ (2S,3R)-3-hydroxybutane-1,2,3-tricarboxylate | cytosol | 4.2.1.99 | C0Q88_RS15485 | -
MCITL2: methylisocitrate lyase | (2S,3R)-3-hydroxybutane-1,2,3-tricarboxylate ⇌ Pyruvate + Succinate | cytosol | 4.1.3.30 | C0Q88_RS15470 or C0Q88_RS12260 | -
ACS2: Acetyl Coenzyme A Synthase (Propionate) | ATP + CoA + Propionate → AMP + Propanoyl-CoA + Diphosphate | cytosol | 6.2.1.17 | C0Q88_RS24950 | -
MMM2r: Methylmalonyl-CoA mutase | Succinyl-CoA ⇌ (R)-methylmalonyl-CoA(5-) | cytosol | 5.4.99.2 | C0Q88_RS03120 | -